Organism: Pseudoxanthomonas broegbernensis. Proteins placed by automatic annotation (unreviewed entries).

Member: glucosamine-1-phosphate N-acetyltransferase (EC 2.3.1.157); UDP-N-acetylglucosamine diphosphorylase (EC 2.7.7.23). Genes: glmU (B1992_07090, A0A7V8GMS1)
  alpha-D-glucosamine 1-phosphate + acetyl-CoA = N-acetyl-alpha-D-glucosamine 1-phosphate + CoA + H(+) [RHEA:13725]
  N-acetyl-alpha-D-glucosamine 1-phosphate + UTP + H(+) = UDP-N-acetyl-alpha-D-glucosamine + diphosphate [RHEA:13509]
Member: UDP-3-O-(3-hydroxymyristoyl)glucosamine N-acyltransferase (EC 2.3.1.191). Genes: lpxD (B1992_08030, A0A7V8K704)
  a UDP-3-O-[(3R)-3-hydroxyacyl]-alpha-D-glucosamine + a (3R)-hydroxyacyl-[ACP] = a UDP-2-N,3-O-bis[(3R)-3-hydroxyacyl]-alpha-D-glucosamine + holo-[ACP] + H(+) [RHEA:53836]
Member: lipid-A-disaccharide synthase (EC 2.4.1.182). Genes: lpxB (B1992_08045, A0A7V8GMG9)
  a lipid X + a UDP-2-N,3-O-bis[(3R)-3-hydroxyacyl]-alpha-D-glucosamine = a lipid A disaccharide + UDP + H(+) [RHEA:67828]

Pathway: LPS lipid A biosynthesis (bacterial outer membrane biogenesis) in Pseudoxanthomonas broegbernensis.
